Organism: Oryza sativa ssp. japonica
Source: MapMan bin assignment (PLAZA 5.0)

Sensing and signalling (9):
LOC4349978, LOC4328174, LOC4329852, LOC4332812, LOC4340017, LOC4332216, LOC4342103, LOC4326151, LOC4336469

Crosslink (DPC) repair (2):
LOC4340366, LOC4343446

Repair polymerase activities (5):
- LOC9271500 (helicase and polymerase-containing protein TEBICHI)
- LOC4341904 (DNA repair protein REV1)
- OJ1285_H07.4
- LOC4340604 (DNA polymerase lambda-like)
- LOC4325305 (DNA polymerase eta)

Homologous recombination repair (28):
LOC107276010, LOC107276126, LOC4324417, LOC4326509, LOC4327689, LOC4327899, LOC4329134, LOC4329409, LOC4336384, LOC4337137, LOC4337655, LOC4339293, LOC4339481, LOC4339821, LOC4340143, LOC4341524, LOC4341536, LOC4342073, LOC4342414, LOC4346005, LOC4346376, LOC4348951, LOC4349672, LOC4350923, LOC4351390,
LOC4352257, Os08g0177600, Os09g0121050

Nonhomologous end-joining (NHEJ) repair (4):
LOC4334058, LOC4329546, LOC4334995, LOC4342584

Base excision repair (16):
FEN1A, FEN1B, LOC4327876, LOC4327961, LOC4329639, LOC4330890, LOC4337373, LOC4338940, LOC4340098, LOC4341640, LOC4345225, LOC4347697, LOC4348965, LOC4351982, LOC9271145, Os01g0801000

Nucleotide excision repair (25):
CSB, DBB1, LOC4324616, LOC4325482, LOC4325640, LOC4328152, LOC4329118, LOC4331279, LOC4331991, LOC4334040, LOC4336358, LOC4337426, LOC4337788, LOC4338052, LOC4340268, LOC4343686, LOC4343922, LOC4345313, LOC4345619, LOC4348517, LOC4349131, LOC4350497, LOC4352242, LOC9270404, Os05g0108500

Mismatch repair (6):
- LOC4338271 (DNA mismatch repair protein MSH2)
- LOC4325393 (DNA mismatch repair protein MLH1)
- LOC4329835 (DNA mismatch repair protein PMS1)
- LOC4337442 (DNA mismatch repair protein MSH3)
- LOC4325353 (DNA mismatch repair protein MSH7)
- LOC4347016 (DNA mismatch repair protein MSH6)

Interstrand crosslink (ICL) repair (2):
LOC4335730 LOC4347791

Photoreactivation (2):
LOC9272017, LOC4328669

MapMan bin: DNA damage response
Identifier: 14
Child terms with annotated genes: DNA damage response > DNA damage sensing and signalling (9); DNA damage response > DNA-protein crosslink (DPC) repair (2); DNA damage response > DNA repair polymerase activities (5); DNA damage response > homologous recombination repair (HR) (28); DNA damage response > nonhomologous end-joining (NHEJ) repair (4); DNA damage response > base excision repair (BER) (16); DNA damage response > nucleotide excision repair (NER) (25); DNA damage response > mismatch repair (MMR) (6); DNA damage response > interstrand crosslink (ICL) repair (2); DNA damage response > photoreactivation (2)
